Adenosylcobalamin biosynthesis in Clostridium lentum

Class: Cofactor biosynthesis. Proteins placed by automatic annotation (unreviewed entries).

Sub-pathway: adenosylcobalamin from cob(II)yrinate a,c-diamide
Step 5 of 7: adenosylcobinamide-phosphate guanylyltransferase (EC 2.7.7.62); adenosylcobinamide kinase (EC 2.7.1.156). Genes: H8R92_08905 (A0A8I0AEG5)
  adenosylcob(III)inamide phosphate + GTP + H(+) = adenosylcob(III)inamide-GDP + diphosphate [RHEA:22712]
  adenosylcob(III)inamide + ATP = adenosylcob(III)inamide phosphate + ADP + H(+) [RHEA:15769]
  adenosylcob(III)inamide + GTP = adenosylcob(III)inamide phosphate + GDP + H(+) [RHEA:15765]
Step 7 of 7: adenosylcobinamide-GDP ribazoletransferase (EC 2.7.8.26). Genes: cobS (H8R92_08900, A0A8I0A973)
  alpha-ribazole + adenosylcob(III)inamide-GDP = adenosylcob(III)alamin + GMP + H(+) [RHEA:16049]
  alpha-ribazole 5'-phosphate + adenosylcob(III)inamide-GDP = adenosylcob(III)alamin 5'-phosphate + GMP + H(+) [RHEA:23560]

Not placed at a step:
Other members. Genes: H8R92_08895 (A0A8I0A9S1)
